Organism: Octopus sinensis. Proteins placed by automatic annotation (unreviewed entries).

Other members. Genes: LOC115221453 (A0A6P7T9I0)

Pathway: methylglyoxal degradation (secondary metabolite metabolism) in Octopus sinensis.
